Pathway: Nicotinate and nicotinamide metabolism - Clostridium kluyveri DSM 555
KEGG pathway ckl00760
Organism: Clostridium kluyveri DSM 555 (Prokaryotes > Bacteria > Clostridia > Clostridium)
The steps and any description are KEGG's general ones. This genome's genes are matched to them by orthology.
Class: Metabolism > Metabolism of cofactors and vitamins

[NAD biosynthesis, aspartate => quinolinate => NAD (module M00115, complete in this genome)]
Step 1: L-Aspartate => Iminoaspartate. L-Aspartate + Oxygen <=> Iminoaspartate + Hydrogen peroxide (R00481, EC 1.4.3.16). Catalysed by L-aspartate oxidase: nadB (CKL_0749), CKL_0773.
Step 2: Iminoaspartate => Quinolinate. Quinolinate + 2 H2O + Orthophosphate <=> Iminoaspartate + Glycerone phosphate (R04292, EC 2.5.1.72). Catalysed by quinolinate synthase: nadA (CKL_0748).
Step 3: Quinolinate => Nicotinate D-ribonucleotide. Nicotinate D-ribonucleotide + Diphosphate + CO2 <=> Quinolinate + 5-Phospho-alpha-D-ribose 1-diphosphate (R03348, EC 2.4.2.19). Catalysed by nicotinate-nucleotide pyrophosphorylase (carboxylating): nadC (CKL_0750).
Step 4: Nicotinate D-ribonucleotide <=> Deamino-NAD+. ATP + Nicotinate D-ribonucleotide <=> Diphosphate + Deamino-NAD+ (R03005, EC 2.7.7.18). Catalysed by nicotinate-nucleotide adenylyltransferase: nadD (CKL_0883).
Step 5: Deamino-NAD+ => NAD+. ATP + Deamino-NAD+ + L-Glutamine + H2O <=> AMP + Diphosphate + NAD+ + L-Glutamate (R00257, EC 6.3.5.1). Catalysed by NAD+ synthase (glutamine-hydrolysing): nadE (CKL_0992).

[Further reactions]
- Nicotinate D-ribonucleotide <=> Nicotinate. Nicotinate D-ribonucleotide + Diphosphate + ADP + Orthophosphate <=> Nicotinate + 5-Phospho-alpha-D-ribose 1-diphosphate + ATP + H2O + H+ (R01724, EC 6.3.4.21). Catalysed by nicotinate phosphoribosyltransferase: CKL_1467.
- Nicotinate D-ribonucleotide => Nicotinate D-ribonucleoside. Nicotinate D-ribonucleotide + H2O <=> Nicotinate D-ribonucleoside + Orthophosphate (R03346, EC 3.1.3.5). Catalysed by 5'/3'-nucleotidase: surE (CKL_0997).
- Nicotinate D-ribonucleoside <=> Nicotinate. Nicotinate D-ribonucleoside + Orthophosphate <=> Nicotinate + alpha-D-Ribose 1-phosphate + H+ (R02295, EC 2.4.2.1). Catalysed by purine-nucleoside phosphorylase: punA (CKL_1608).
- Deamino-NAD+ => Nicotinate D-ribonucleotide. Deamino-NAD+ + H2O <=> AMP + Nicotinate D-ribonucleotide (R03004, EC 3.6.1.22). Catalysed by NAD+ diphosphatase: CKL_3821.
- NAD+ => Nicotinamide D-ribonucleotide. NAD+ + H2O <=> AMP + Nicotinamide D-ribonucleotide (R00103, EC 3.6.1.22). Catalysed by NAD+ diphosphatase: CKL_3821.
- Nicotinamide D-ribonucleotide <=> NAD+. ATP + Nicotinamide D-ribonucleotide <=> Diphosphate + NAD+ (R00137, EC 2.7.7.18). Catalysed by nicotinate-nucleotide adenylyltransferase: nadD.
- NAD+ => NADP+. ATP + NAD+ <=> ADP + NADP+ (R00104, EC 2.7.1.23). Catalysed by NAD+ kinase: ppnK (CKL_1233).
- NAD+ => Nicotinamide. NAD+ + Histone N6-acetyl-L-lysine + H2O <=> Nicotinamide + Histone-L-lysine + O-Acetyl-ADP-ribose + H+ (R10633, EC 2.3.1.286). Catalysed by NAD-dependent protein deacetylase/lipoamidase: npdA (CKL_3801).
- NAD+ => Nicotinamide. NAD+ + Protein N6-acetyl-L-lysine + H2O <=> Nicotinamide + Protein lysine + O-Acetyl-ADP-ribose + H+ (R10634, EC 2.3.1.286). Catalysed by NAD-dependent protein deacetylase/lipoamidase: npdA.
- Nicotinamide D-ribonucleotide => Nicotinamide-beta-riboside. Nicotinamide D-ribonucleotide + H2O <=> Nicotinamide-beta-riboside + Orthophosphate (R02323, EC 3.1.3.5). Catalysed by 5'/3'-nucleotidase: surE.
- Nicotinamide-beta-riboside <=> Nicotinamide. Nicotinamide-beta-riboside + Orthophosphate <=> Nicotinamide + alpha-D-Ribose 1-phosphate (R02294, EC 2.4.2.1). Catalysed by purine-nucleoside phosphorylase: punA.

[Modules complete in this genome]
- NAD biosynthesis, aspartate => quinolinate => NAD (M00115)
